# Inositol phosphate metabolism - Streptomyces camelliae
KEGG pathway scaj00562
Organism: Streptomyces camelliae (Prokaryotes > Bacteria > Actinomycetota > Streptomyces)
Derived from the reference map by orthology, which does not show that the pathway is active here.
Class: Metabolism > Carbohydrate metabolism

## Reactions
* 1D-myo-Inositol 3-phosphate => myo-Inositol. 1D-myo-Inositol 3-phosphate + H2O <=> myo-Inositol + Orthophosphate (R01187, EC 3.1.3.25). Catalysed by myo-inositol-1(or 4)-monophosphatase: O1G22_04375, O1G22_11050, O1G22_26250.
* 1-Phosphatidyl-D-myo-inositol => Inositol 1-phosphate. 1-Phosphatidyl-D-myo-inositol + H2O <=> Inositol 1-phosphate + 1,2-Diacyl-sn-glycerol (R03332, EC 3.1.4.3). Catalysed by phospholipase C: O1G22_04220, O1G22_06780, O1G22_07255, O1G22_37620.
* Inositol 1-phosphate => myo-Inositol. Inositol 1-phosphate + H2O <=> myo-Inositol + Orthophosphate (R01185, EC 3.1.3.25). Catalysed by myo-inositol-1(or 4)-monophosphatase: O1G22_04375, O1G22_11050, O1G22_26250.
* myo-Inositol <=> 2,4,6/3,5-Pentahydroxycyclohexanone. myo-Inositol + NAD+ <=> 2,4,6/3,5-Pentahydroxycyclohexanone + NADH + H+ (R01183, EC 1.1.1.18). Catalysed by myo-inositol 2-dehydrogenase / D-chiro-inositol 1-dehydrogenase: O1G22_04350, O1G22_06595, O1G22_08815, O1G22_37625, O1G22_40135.
* 2,4,6/3,5-Pentahydroxycyclohexanone <=> 3D-3,5/4-Trihydroxycyclohexane-1,2-dione. 2,4,6/3,5-Pentahydroxycyclohexanone <=> 3D-3,5/4-Trihydroxycyclohexane-1,2-dione + H2O (R02782, EC 4.2.1.44). Catalysed by inosose dehydratase: O1G22_04340, O1G22_06605, O1G22_27175.
* 3D-3,5/4-Trihydroxycyclohexane-1,2-dione => 5-Deoxy-D-glucuronate. 3D-3,5/4-Trihydroxycyclohexane-1,2-dione + H2O <=> 5-Deoxy-D-glucuronate (R08603, EC 3.7.1.22). Catalysed by 3D-(3,5/4)-trihydroxycyclohexane-1,2-dione acylhydrolase (decyclizing): iolD (O1G22_04330), iolD (O1G22_27195).
* 5-Deoxy-D-glucuronate <=> 2-Deoxy-5-keto-D-gluconic acid (R08503, EC 5.3.1.30). Catalysed by 5-deoxy-glucuronate isomerase: iolB (O1G22_04325), iolB (O1G22_27190).
* 2-Deoxy-5-keto-D-gluconic acid => 2-Deoxy-5-keto-D-gluconic acid 6-phosphate. 2-Deoxy-5-keto-D-gluconic acid + ATP <=> 2-Deoxy-5-keto-D-gluconic acid 6-phosphate + ADP (R05661, EC 2.7.1.92). Catalysed by 5-dehydro-2-deoxygluconokinase: iolC (O1G22_04315), iolC (O1G22_27180).
* 3-Oxopropanoate => Acetyl-CoA. 3-Oxopropanoate + CoA + NAD+ <=> Acetyl-CoA + CO2 + NADH + H+ (R00705, EC 1.2.1.18, 1.2.1.27). Catalysed by malonate-semialdehyde dehydrogenase (acetylating) / methylmalonate-semialdehyde dehydrogenase: O1G22_04335, mmsA (O1G22_27200).
* 3-Oxopropanoate => Acetyl-CoA. 3-Oxopropanoate + CoA + NADP+ <=> Acetyl-CoA + CO2 + NADPH + H+ (R00706, EC 1.2.1.18). Catalysed by malonate-semialdehyde dehydrogenase (acetylating) / methylmalonate-semialdehyde dehydrogenase: O1G22_04335, mmsA.
* Glycerone phosphate => D-Glyceraldehyde 3-phosphate. D-Glyceraldehyde 3-phosphate <=> Glycerone phosphate (R01015, EC 5.3.1.1). Catalysed by triosephosphate isomerase (TIM): tpiA (O1G22_31730).
* 1D-myo-Inositol 3-phosphate => 1-Phosphatidyl-1D-myo-inositol 3-phosphate. 1D-myo-Inositol 3-phosphate + CDP-diacylglycerol <=> 1-Phosphatidyl-1D-myo-inositol 3-phosphate + CMP (R13328, EC 2.7.8.-). Catalysed by phosphatidylinositol phosphate synthase: O1G22_34160.
* myo-Inositol 4-phosphate => myo-Inositol. myo-Inositol 4-phosphate + H2O <=> myo-Inositol + Orthophosphate (R01186, EC 3.1.3.25). Catalysed by myo-inositol-1(or 4)-monophosphatase: O1G22_04375, O1G22_11050, O1G22_26250.
* D-Glucose 6-phosphate <=> 1D-myo-Inositol 3-phosphate (R07324, EC 5.5.1.4). Catalysed by myo-inositol-1-phosphate synthase: O1G22_21200, O1G22_44020.
* 1D-chiro-Inositol <=> 1-Keto-D-chiro-inositol. 1D-chiro-Inositol + NAD+ <=> 1-Keto-D-chiro-inositol + NADH + H+ (R09951, EC 1.1.1.369). Catalysed by myo-inositol 2-dehydrogenase / D-chiro-inositol 1-dehydrogenase: O1G22_04350, O1G22_06595, O1G22_08815, O1G22_37625, O1G22_40135.

## Other genes on the map
* O1G22_29885: acid phosphatase [K21302; EC 3.1.3.64]
